RNA processing > RNA chaperone activities > RNA chaperone (RZ1)
Vanilla planifolia, MapMan bin assignment (PLAZA 5.0)

Identifier: 16.7.2
Parent bin: RNA processing > RNA chaperone activities

Genes assigned to this bin (2):
- HPP92_005746
- HPP92_017522
